# Carotenoid biosynthesis - Niallia taxi
KEGG pathway ntx00906
Organism: Niallia taxi (Prokaryotes > Bacteria > Bacilli > Niallia)
Genes are placed on KEGG's reference pathway by orthology. The organism may not use every step.
Class: Metabolism > Metabolism of terpenoids and polyketides

Reactions
* 15-cis-Phytoene => all-trans-Phytofluene. 15-cis-Phytoene + Acceptor <=> all-trans-Phytofluene + Reduced acceptor (R09692, EC 1.3.99.28, 1.3.99.29, 1.3.99.31). Catalysed by phytoene desaturase: crtI (NQZ71_26150).
* all-trans-Phytofluene => all-trans-zeta-Carotene. all-trans-Phytofluene + Acceptor <=> all-trans-zeta-Carotene + Reduced acceptor (R04787, EC 1.3.99.28, 1.3.99.29, 1.3.99.31). Catalysed by phytoene desaturase: crtI.
* all-trans-zeta-Carotene => all-trans-Neurosporene. all-trans-zeta-Carotene + Reduced acceptor + Oxygen <=> all-trans-Neurosporene + 2 H2O + Acceptor (R04798, EC 1.3.99.26, 1.3.99.28, 1.3.99.31). Catalysed by phytoene desaturase: crtI.
* all-trans-Neurosporene => Lycopene. all-trans-Neurosporene + Reduced acceptor + Oxygen <=> Lycopene + Acceptor + 2 H2O (R04800, EC 1.3.99.26, 1.3.99.31). Catalysed by phytoene desaturase: crtI.
* trans,trans-Farnesyl diphosphate => Presqualene diphosphate. 2 trans,trans-Farnesyl diphosphate <=> Diphosphate + Presqualene diphosphate (R00702, EC 2.5.1.96). Catalysed by 4,4'-diapophytoene synthase: NQZ71_26155.
* Presqualene diphosphate => 4,4'-Diapophytoene. Presqualene diphosphate <=> 4,4'-Diapophytoene + Diphosphate (R09793, EC 2.5.1.96). Catalysed by 4,4'-diapophytoene synthase: NQZ71_26155.
* 4,4'-Diaponeurosporen-4-al => 4,4'-Diaponeurosporenic acid. 4,4'-Diaponeurosporen-4-al + Reduced acceptor + Oxygen <=> 4,4'-Diaponeurosporenic acid + Acceptor + H2O (R09728, EC 1.2.99.-). Catalysed by 4,4'-diapolycopenoate synthase / 4,4'-diaponeurosporenal dehydrogenase: NQZ71_05585; diapolycopene oxygenase: NQZ71_19180.
* 4,4'-Diaponeurosporene => 4,4'-Diaponeurosporenic acid. 4,4'-Diaponeurosporene + 3 Reduced acceptor + 3 Oxygen <=> 4,4'-Diaponeurosporenic acid + 3 Acceptor + 4 H2O (R07654). Catalysed by diapolycopene oxygenase: NQZ71_19180.
* 4,4'-Diapolycopene => 4,4'-Diapolycopenedial. 4,4'-Diapolycopene + 4 Reduced acceptor + 4 Oxygen <=> 4,4'-Diapolycopenedial + 4 Acceptor + 6 H2O (R09671, EC 1.14.99.44). Catalysed by diapolycopene oxygenase: NQZ71_19180.
* 4,4'-Diapolycopenedial => 4,4'-Diapolycopene-4,4'-dioate. 4,4'-Diapolycopenedial + 2 H2O + 2 Acceptor <=> 4,4'-Diapolycopene-4,4'-dioate + 2 Reduced acceptor (R11914, EC 1.2.99.10). Catalysed by 4,4'-diapolycopenoate synthase / 4,4'-diaponeurosporenal dehydrogenase: NQZ71_05585.

Compounds on the reference map, across all species
Geranylgeranyl diphosphate; trans,trans-Farnesyl diphosphate; beta-Carotene; Prephytoene diphosphate; Presqualene diphosphate; all-trans-Phytoene; all-trans-Phytofluene; 15-cis-Phytoene; all-trans-zeta-Carotene; all-trans-Neurosporene; Lycopene; alpha-Carotene; beta-Zeacarotene; gamma-Carotene; Abscisate; Zeaxanthin; Antheraxanthin; Astaxanthin; Canthaxanthin; Capsanthin; Capsorubin; delta-Carotene; Zeinoxanthin; beta-Cryptoxanthin; Echinenone; Lutein; Neoxanthin; Neurosporaxanthin; Torulene; Violaxanthin; Strigol; Phaseic acid; 9'-cis-Neoxanthin; 9-cis-Violaxanthin; Xanthoxin; Xanthoxic acid; Abscisic aldehyde; Abscisic alcohol; 8'-Hydroxyabscisate; 9,9'-dicis-zeta-Carotene; 7,9,7',9'-tetracis-Lycopene; 1'-Hydroxy-gamma-carotene; 1'-Hydroxytorulene; 1'-Hydroxy-gamma-carotene glucoside; 1'-Hydroxy-gamma-carotene glucoside ester; 3,4-Dehydrolycopene; 3,4-Dehydrorhodopin; Anhydrorhodovibrin; Rhodovibrin; Hydroxyspirilloxanthin; Spirilloxanthin; 2-Ketospirilloxanthin; 2,2'-Diketospirilloxanthin; 3,4-Dihydroanhydrorhodovibrin; 3',4'-Dihydrorhodovibrin; 3,4,3',4'-Tetrahydrospirilloxanthin; Chloroxanthin; 3,4-Dihydrospheroidene; Demethylspheroidene; Spheroidene; Hydroxyspheroidene; Spheroidenone; Hydroxyspheroidenone; Chlorobactene; Hydroxychlorobactene; Hydroxychlorobactene glucoside; Hydroxychlorobactene glucoside ester; (2'S)-Deoxymyxol 2'-(2,4-di-O-methyl-alpha-L-fucoside); (3R,2'S)-Myxol 2'-(2,4-di-O-methyl-alpha-L-fucoside); (2'S)-Deoxymyxol 2'-alpha-L-fucoside; (3R,2'S)-Myxol 2'-alpha-L-fucoside; (3S,2'S)-4-Ketomyxol 2'-alpha-L-fucoside; Isorenieratene; 3'-Hydroxyechinenone; 3-Hydroxyechinenone; Phoenicoxanthin; Adonixanthin; Zeaxanthin diglucoside; Abscisic acid glucose ester; Dihydrophaseic acid; alpha-Cryptoxanthin; Thermocryptoxanthin; Thermozeaxanthin; Thermobiszeaxanthin; 4,4'-Diapophytoene; 4,4'-Diaponeurosporene; 4,4'-Diaponeurosporenic acid; Glucosyl-4,4'-diaponeurosporenoate; Staphyloxanthin; Rhodopinal; Rhodopinal glucoside; (2S,2'S)-Oscillol; (2S,2'S)-Oscillol 2,2'-di(alpha-L-fucoside); epsilon-Carotene; R.g.-Keto I; R.g.-Keto III; Thiothece-474; Okenone; Caloxanthin; Nostoxanthin; 7,8-Dihydro-beta-carotene; beta-Isorenieratene; Astaxanthin diester; Strigolactone ABC-rings; 5-Deoxystrigol; 7,9,9'-tricis-Neurosporene; 9,15,9'-tricis-zeta-Carotene; 15,9'-dicis-Phytofluene; 1-Hydroxy-1,2-dihydrolycopene; 4,4'-Diapolycopene; 4,4'-Diapolycopenedial; 4'-Apo-beta,psi-caroten-4'-al; 9-cis-beta-Carotene; 9-cis-10'-Apo-beta-carotenal; Carlactone; 4,4'-Diapolycopene-4,4'-dioate; Dihydroisopentenyldehydrorhodopin; Isopentenyldehydrorhodopin; Dihydrobisanhydrobacterioruberin; 1'-Hydroxy-1',2'-dihydro-beta,psi-caroten-4'-one; Bisanhydrobacterioruberin; Monoanhydrobacterioruberin; Bacterioruberin

Related pathways
* Terpenoid backbone biosynthesis
